EMBL GEMs Rhodanobacter denitrificans 2APBS1: Glycerophospholipid metabolism (part 2 of 2)
Organism: Rhodanobacter denitrificans 2APBS1
164 reactions and 23 genes.
The model file names no subsystems; reactions are grouped by the subsystem or pathway that their identifiers have in BiGG, VMH, KEGG or MetaCyc, so a group may be only a fragment of its pathway.

reaction | equation | compartment | EC | gene rule | PMID
CLPNH120pp: Cardiolipin hydrolase (periplasm, n-C12:0) | Cardiolipin (tetradodecanoyl, n-C12:0) + H2O => H+ + 1,2-didodecanoyl-sn-glycerol 3-phosphate + Phosphatidylglycerol (didodecanoyl, n-C12:0) | periplasm | - | - | -
PLIPA2A120pp: Phospholipase A2 (phosphatidate, n-C12:0) (periplasm) | H2O + 1,2-didodecanoyl-sn-glycerol 3-phosphate => 1-dodecanoyl-sn-glycerol 3-phosphate + Dodecanoate (n-C12:0) + H+ | periplasm | 3.1.1.4 | WP_007507914.1 | -
LPLIPAL1A120pp: Lysophospholipase L1 (2-acylglycerophosphotidate, n-C12:0) (periplasm) | 1-dodecanoyl-sn-glycerol 3-phosphate + H2O => Dodecanoate (n-C12:0) + Glycerol 3-phosphate + H+ | periplasm | 3.1.1.5 | LRK52_RS04400 [WP_027490773_1] | -
PLIPA1G120pp: Phospholipase A1 (phosphatidylglycerol, n-C12:0) (periplasm) | H2O + Phosphatidylglycerol (didodecanoyl, n-C12:0) => 2-Acyl-sn-glycero-3-phosphoglycerol (n-C12:0) + Dodecanoate (n-C12:0) + H+ | periplasm | - | WP_007507914.1 | -
PLIPA2G120pp: Phospholipase A2 (phosphatidylglycerol, n-C12:0) (periplasm) | H2O + Phosphatidylglycerol (didodecanoyl, n-C12:0) => 1-Acyl-sn-glycero-3-phosphoglycerol (n-C12:0) + Dodecanoate (n-C12:0) + H+ | periplasm | - | WP_007507914.1 | -
LPLIPAL1G120pp: Lysophospholipase L1 (2-acylglycerophosphoglycerol, n-C12:0) (periplasm) | 1-Acyl-sn-glycero-3-phosphoglycerol (n-C12:0) + H2O => Dodecanoate (n-C12:0) + Glycerophosphoglycerol + H+ | periplasm | - | LRK52_RS04400 [WP_027490773_1] | -
GPDDA4pp: Glycerophosphodiester phosphodiesterase (Glycerophosphoglycerol) | Glycerophosphoglycerol + H2O => Glycerol + Glycerol 3-phosphate + H+ | periplasm | 3.1.4.46 | - | -
CLPNS140pp: Cardiolipin synthase (periplasmic, n-C14:0) | 2 Phosphatidylglycerol (ditetradecanoyl, n-C14:0) <=> Cardiolipin (tetratetradecanoyl, n-C14:0) + Glycerol | periplasm | - | WP_015447964.1 or WP_015448183.1 | -
CLPNH140pp: Cardiolipin hydrolase (periplasm, n-C14:0) | Cardiolipin (tetratetradecanoyl, n-C14:0) + H2O => H+ + 1,2-ditetradecanoyl-sn-glycerol 3-phosphate + Phosphatidylglycerol (ditetradecanoyl, n-C14:0) | periplasm | - | - | -
PAPA140pp: Phosphatidate phosphatase (periplasmic, n-C14:0) | H2O + 1,2-ditetradecanoyl-sn-glycerol 3-phosphate => 1,2-Diacyl-sn-glycerol (ditetradecanoyl, n-C14:0) + Phosphate | periplasm | - | WP_007512972.1 | -
PLIPA2A140pp: Phospholipase A2 (phosphatidate, n-C14:0) (periplasm) | H2O + 1,2-ditetradecanoyl-sn-glycerol 3-phosphate => 1-tetradecanoyl-sn-glycerol 3-phosphate + H+ + Tetradecanoate (n-C14:0) | periplasm | 3.1.1.4 | WP_007507914.1 | -
LPLIPAL1A140pp: Lysophospholipase L1 (2-acylglycerophosphotidate, n-C14:0) (periplasm) | 1-tetradecanoyl-sn-glycerol 3-phosphate + H2O => Glycerol 3-phosphate + H+ + Tetradecanoate (n-C14:0) | periplasm | 3.1.1.5 | LRK52_RS04400 [WP_027490773_1] | -
PLIPA1G140pp: Phospholipase A1 (phosphatidylglycerol, n-C14:0) (periplasm) | H2O + Phosphatidylglycerol (ditetradecanoyl, n-C14:0) => 2-Acyl-sn-glycero-3-phosphoglycerol (n-C14:0) + H+ + Tetradecanoate (n-C14:0) | periplasm | - | WP_007507914.1 | -
PLIPA2G140pp: Phospholipase A2 (phosphatidylglycerol, n-C14:0) (periplasm) | H2O + Phosphatidylglycerol (ditetradecanoyl, n-C14:0) => 1-Acyl-sn-glycero-3-phosphoglycerol (n-C14:0) + H+ + Tetradecanoate (n-C14:0) | periplasm | - | WP_007507914.1 | -
LPLIPAL1G140pp: Lysophospholipase L1 (2-acylglycerophosphoglycerol, n-C14:0) (periplasm) | 1-Acyl-sn-glycero-3-phosphoglycerol (n-C14:0) + H2O => Glycerophosphoglycerol + H+ + Tetradecanoate (n-C14:0) | periplasm | - | LRK52_RS04400 [WP_027490773_1] | -
CLPNS141pp: Cardiolipin synthase (periplasmic, n-C14:1) | 2 Phosphatidylglycerol (ditetradec-7-enoyl, n-C14:1) <=> Cardiolipin (tetratetradec-7-enoyl, n-C14:1) + Glycerol | periplasm | - | WP_015447964.1 or WP_015448183.1 | -
CLPNH141pp: Cardiolipin hydrolase (periplasm, n-C14:1) | Cardiolipin (tetratetradec-7-enoyl, n-C14:1) + H2O => H+ + 1,2-ditetradec-7-enoyl-sn-glycerol 3-phosphate + Phosphatidylglycerol (ditetradec-7-enoyl, n-C14:1) | periplasm | - | - | -
PAPA141pp: Phosphatidate phosphatase (periplasmic, n-C14:1) | H2O + 1,2-ditetradec-7-enoyl-sn-glycerol 3-phosphate => 1,2-Diacyl-sn-glycerol (ditetradec-7-enoyl, n-C14:1) + Phosphate | periplasm | - | WP_007512972.1 | -
PLIPA2A141pp: Phospholipase A2 (phosphatidate, n-C14:1) (periplasm) | H2O + 1,2-ditetradec-7-enoyl-sn-glycerol 3-phosphate => 1-tetradec-7-enoyl-sn-glycerol 3-phosphate + H+ + Tetradecenoate (n-C14:1) | periplasm | 3.1.1.4 | WP_007507914.1 | -
LPLIPAL1A141pp: Lysophospholipase L1 (2-acylglycerophosphotidate, n-C14:1) (periplasm) | 1-tetradec-7-enoyl-sn-glycerol 3-phosphate + H2O => Glycerol 3-phosphate + H+ + Tetradecenoate (n-C14:1) | periplasm | 3.1.1.5 | LRK52_RS04400 [WP_027490773_1] | -
PLIPA1G141pp: Phospholipase A1 (phosphatidylglycerol, n-C14:1) (periplasm) | H2O + Phosphatidylglycerol (ditetradec-7-enoyl, n-C14:1) => 2-Acyl-sn-glycero-3-phosphoglycerol (n-C14:1) + H+ + Tetradecenoate (n-C14:1) | periplasm | - | WP_007507914.1 | -
PLIPA2G141pp: Phospholipase A2 (phosphatidylglycerol, n-C14:1) (periplasm) | H2O + Phosphatidylglycerol (ditetradec-7-enoyl, n-C14:1) => 1-Acyl-sn-glycero-3-phosphoglycerol (n-C14:1) + H+ + Tetradecenoate (n-C14:1) | periplasm | - | WP_007507914.1 | -
LPLIPAL1G141pp: Lysophospholipase L1 (2-acylglycerophosphoglycerol, n-C14:1) (periplasm) | 1-Acyl-sn-glycero-3-phosphoglycerol (n-C14:1) + H2O => Glycerophosphoglycerol + H+ + Tetradecenoate (n-C14:1) | periplasm | - | LRK52_RS04400 [WP_027490773_1] | -
CLPNS160pp: Cardiolipin synthase (periplasmic, n-C16:0) | 2 Phosphatidylglycerol (dihexadecanoyl, n-C16:0) <=> Cardiolipin (tetrahexadecanoyl, n-C16:0) + Glycerol | periplasm | - | WP_007511648.1 or WP_015447964.1 or WP_015448183.1 | -
CLPNH160pp: Cardiolipin hydrolase (periplasm, n-C16:0) | Cardiolipin (tetrahexadecanoyl, n-C16:0) + H2O => H+ + 1,2-dihexadecanoyl-sn-glycerol 3-phosphate + Phosphatidylglycerol (dihexadecanoyl, n-C16:0) | periplasm | - | - | -
PLIPA2A160pp: Phospholipase A2 (phosphatidate, n-C16:0) (periplasm) | H2O + 1,2-dihexadecanoyl-sn-glycerol 3-phosphate => 1-hexadecanoyl-sn-glycerol 3-phosphate + H+ + Hexadecanoate (n-C16:0) | periplasm | 3.1.1.4 | WP_007507914.1 | -
LPLIPAL1A160pp: Lysophospholipase L1 (2-acylglycerophosphotidate, n-C16:0) (periplasm) | 1-hexadecanoyl-sn-glycerol 3-phosphate + H2O => Glycerol 3-phosphate + H+ + Hexadecanoate (n-C16:0) | periplasm | 3.1.1.5 | LRK52_RS04400 [WP_027490773_1] | -
PLIPA1G160pp: Phospholipase A1 (phosphatidylglycerol, n-C16:0) (periplasm) | H2O + Phosphatidylglycerol (dihexadecanoyl, n-C16:0) => 2-Acyl-sn-glycero-3-phosphoglycerol (n-C16:0) + H+ + Hexadecanoate (n-C16:0) | periplasm | - | WP_007507914.1 | -
PLIPA2G160pp: Phospholipase A2 (phosphatidylglycerol, n-C16:0) (periplasm) | H2O + Phosphatidylglycerol (dihexadecanoyl, n-C16:0) => 1-Acyl-sn-glycero-3-phosphoglycerol (n-C16:0) + H+ + Hexadecanoate (n-C16:0) | periplasm | - | WP_007507914.1 | -
LPLIPAL1G160pp: Lysophospholipase L1 (2-acylglycerophosphoglycerol, n-C16:0) (periplasm) | 1-Acyl-sn-glycero-3-phosphoglycerol (n-C16:0) + H2O => Glycerophosphoglycerol + H+ + Hexadecanoate (n-C16:0) | periplasm | - | LRK52_RS04400 [WP_027490773_1] | -
CLPNS161pp: Cardiolipin synthase (periplasmic, n-C16:1) | 2 Phosphatidylglycerol (dihexadec-9-enoyl, n-C16:1) <=> Cardiolipin (tetrahexadec-9-enoyl, n-C16:1) + Glycerol | periplasm | - | WP_007511648.1 or WP_015447964.1 or WP_015448183.1 | -
CLPNH161pp: Cardiolipin hydrolase (periplasm, n-C16:1) | Cardiolipin (tetrahexadec-9-enoyl, n-C16:1) + H2O => H+ + 1,2-dihexadec-9-enoyl-sn-glycerol 3-phosphate + Phosphatidylglycerol (dihexadec-9-enoyl, n-C16:1) | periplasm | - | - | -
PLIPA2A161pp: Phospholipase A2 (phosphatidate, n-C16:1) (periplasm) | H2O + 1,2-dihexadec-9-enoyl-sn-glycerol 3-phosphate => 1-hexadec-9-enoyl-sn-glycerol 3-phosphate + H+ + Hexadecenoate (n-C16:1) | periplasm | - | WP_007507914.1 | -
LPLIPAL1A161pp: Lysophospholipase L1 (2-acylglycerophosphotidate, n-C16:1) (periplasm) | 1-hexadec-9-enoyl-sn-glycerol 3-phosphate + H2O => Glycerol 3-phosphate + H+ + Hexadecenoate (n-C16:1) | periplasm | - | LRK52_RS04400 [WP_027490773_1] | -
PLIPA1G161pp: Phospholipase A1 (phosphatidylglycerol, n-C16:1) (periplasm) | H2O + Phosphatidylglycerol (dihexadec-9-enoyl, n-C16:1) => 2-Acyl-sn-glycero-3-phosphoglycerol (n-C16:1) + H+ + Hexadecenoate (n-C16:1) | periplasm | - | WP_007507914.1 | -
PLIPA2G161pp: Phospholipase A2 (phosphatidylglycerol, n-C16:1) (periplasm) | H2O + Phosphatidylglycerol (dihexadec-9-enoyl, n-C16:1) => 1-Acyl-sn-glycero-3-phosphoglycerol (n-C16:1) + H+ + Hexadecenoate (n-C16:1) | periplasm | - | WP_007507914.1 | -
LPLIPAL1G161pp: Lysophospholipase L1 (2-acylglycerophosphoglycerol, n-C16:1) (periplasm) | 1-Acyl-sn-glycero-3-phosphoglycerol (n-C16:1) + H2O => Glycerophosphoglycerol + H+ + Hexadecenoate (n-C16:1) | periplasm | - | LRK52_RS04400 [WP_027490773_1] | -
CLPNS180pp: Cardiolipin synthase (periplasmic, n-C18:0) | 2 Phosphatidylglycerol (dioctadecanoyl, n-C18:0) <=> Cardiolipin (tetraoctadecanoyl, n-C18:0) + Glycerol | periplasm | - | WP_007511648.1 or WP_015447964.1 or WP_015448183.1 | -
CLPNH180pp: Cardiolipin hydrolase (periplasm, n-C18:0) | Cardiolipin (tetraoctadecanoyl, n-C18:0) + H2O => H+ + 1,2-dioctadecanoyl-sn-glycerol 3-phosphate + Phosphatidylglycerol (dioctadecanoyl, n-C18:0) | periplasm | - | - | -
PLIPA2A180pp: Phospholipase A2 (phosphatidate, n-C18:0) (periplasm) | H2O + 1,2-dioctadecanoyl-sn-glycerol 3-phosphate => 1-octadecanoyl-sn-glycerol 3-phosphate + H+ + Octadecanoate (n-C18:0) | periplasm | 3.1.1.4 | WP_007507914.1 | -
LPLIPAL1A180pp: Lysophospholipase L1 (2-acylglycerophosphotidate, n-C18:0) (periplasm) | 1-octadecanoyl-sn-glycerol 3-phosphate + H2O => Glycerol 3-phosphate + H+ + Octadecanoate (n-C18:0) | periplasm | 3.1.1.5 | LRK52_RS04400 [WP_027490773_1] | -
PLIPA1G180pp: Phospholipase A1 (phosphatidylglycerol, n-C18:0) (periplasm) | H2O + Phosphatidylglycerol (dioctadecanoyl, n-C18:0) => 2-Acyl-sn-glycero-3-phosphoglycerol (n-C18:0) + H+ + Octadecanoate (n-C18:0) | periplasm | - | WP_007507914.1 | -
PLIPA2G180pp: Phospholipase A2 (phosphatidylglycerol, n-C18:0) (periplasm) | H2O + Phosphatidylglycerol (dioctadecanoyl, n-C18:0) => 1-Acyl-sn-glycero-3-phosphoglycerol (n-C18:0) + H+ + Octadecanoate (n-C18:0) | periplasm | - | WP_007507914.1 | -
LPLIPAL1G180pp: Lysophospholipase L1 (2-acylglycerophosphoglycerol, n-C18:0) (periplasm) | 1-Acyl-sn-glycero-3-phosphoglycerol (n-C18:0) + H2O => Glycerophosphoglycerol + H+ + Octadecanoate (n-C18:0) | periplasm | - | LRK52_RS04400 [WP_027490773_1] | -
CLPNS181pp: Cardiolipin synthase (periplasmic, n-C18:1) | 2 Phosphatidylglycerol (dioctadec-11-enoyl, n-C18:1) <=> Cardiolipin (tetraoctadec-11-enoyl, n-C18:1) + Glycerol | periplasm | - | WP_007511648.1 or WP_015447964.1 or WP_015448183.1 | -
CLPNH181pp: Cardiolipin hydrolase (periplasm, n-C18:1) | Cardiolipin (tetraoctadec-11-enoyl, n-C18:1) + H2O => H+ + 1,2-dioctadec-11-enoyl-sn-glycerol 3-phosphate + Phosphatidylglycerol (dioctadec-11-enoyl, n-C18:1) | periplasm | - | - | -
PLIPA2A181pp: Phospholipase A2 (phosphatidate, n-C18:1) (periplasm) | H2O + 1,2-dioctadec-11-enoyl-sn-glycerol 3-phosphate => 1-octadec-11-enoyl-sn-glycerol 3-phosphate + H+ + Octadecenoate (n-C18:1) | periplasm | - | WP_007507914.1 | -
LPLIPAL1A181pp: Lysophospholipase L1 (2-acylglycerophosphotidate, n-C18:1) (periplasm) | 1-octadec-11-enoyl-sn-glycerol 3-phosphate + H2O => Glycerol 3-phosphate + H+ + Octadecenoate (n-C18:1) | periplasm | - | LRK52_RS04400 [WP_027490773_1] | -
PLIPA1G181pp: Phospholipase A1 (phosphatidylglycerol, n-C18:1) (periplasm) | H2O + Phosphatidylglycerol (dioctadec-11-enoyl, n-C18:1) => 2-Acyl-sn-glycero-3-phosphoglycerol (n-C18:1) + H+ + Octadecenoate (n-C18:1) | periplasm | - | WP_007507914.1 | -
PLIPA2G181pp: Phospholipase A2 (phosphatidylglycerol, n-C18:1) (periplasm) | H2O + Phosphatidylglycerol (dioctadec-11-enoyl, n-C18:1) => 1-Acyl-sn-glycero-3-phosphoglycerol (n-C18:1) + H+ + Octadecenoate (n-C18:1) | periplasm | - | WP_007507914.1 | -
LPLIPAL1G181pp: Lysophospholipase L1 (2-acylglycerophosphoglycerol, n-C18:1) (periplasm) | 1-Acyl-sn-glycero-3-phosphoglycerol (n-C18:1) + H2O => Glycerophosphoglycerol + H+ + Octadecenoate (n-C18:1) | periplasm | - | LRK52_RS04400 [WP_027490773_1] | -
PGPP140pp: Phosphatidylglycerol phosphate phosphatase (periplasm, n-C14:0) | H2O + Phosphatidylglycerophosphate (ditetradecanoyl, n-C14:0) => Phosphatidylglycerol (ditetradecanoyl, n-C14:0) + Phosphate | periplasm | - | WP_007512972.1 or WP_015446943.1 | -
PGPP141pp: Phosphatidylglycerol phosphate phosphatase (periplasm, n-C14:1) | H2O + Phosphatidylglycerophosphate (ditetradec-7-enoyl, n-C14:1) => Phosphatidylglycerol (ditetradec-7-enoyl, n-C14:1) + Phosphate | periplasm | - | WP_007512972.1 or WP_015446943.1 | -
PGPP160pp: Phosphatidylglycerol phosphate phosphatase (periplasm, n-C16:0) | H2O + Phosphatidylglycerophosphate (dihexadecanoyl, n-C16:0) => Phosphatidylglycerol (dihexadecanoyl, n-C16:0) + Phosphate | periplasm | 3.1.3.27 | WP_007512972.1 or WP_015446943.1 | -
PGPP161pp: Phosphatidylglycerol phosphate phosphatase (periplasm, n-C16:1) | H2O + Phosphatidylglycerophosphate (dihexadec-9-enoyl, n-C16:1) => Phosphatidylglycerol (dihexadec-9-enoyl, n-C16:1) + Phosphate | periplasm | 3.1.3.27 | WP_007512972.1 or WP_015446943.1 | -
PGPP180pp: Phosphatidylglycerol phosphate phosphatase (periplasm, n-C18:0) | H2O + Phosphatidylglycerophosphate (dioctadecanoyl, n-C18:0) => Phosphatidylglycerol (dioctadecanoyl, n-C18:0) + Phosphate | periplasm | 3.1.3.27 | WP_007512972.1 or WP_015446943.1 | -
PGPP181pp: Phosphatidylglycerol phosphate phosphatase (periplasm, n-C18:1) | H2O + Phosphatidylglycerophosphate (dioctadec-11-enoyl, n-C18:1) => Phosphatidylglycerol (dioctadec-11-enoyl, n-C18:1) + Phosphate | periplasm | 3.1.3.27 | WP_007512972.1 or WP_015446943.1 | -
PLIPA1E120pp: Phospholipase A1 (phosphatidylethanolamine, n-C12:0) (periplasm) | H2O + Phosphatidylethanolamine (didodecanoyl, n-C12:0) => 2-Acyl-sn-glycero-3-phosphoethanolamine (n-C12:0) + Dodecanoate (n-C12:0) + H+ | periplasm | - | WP_007507914.1 | -
PLIPA1E140pp: Phospholipase A1 (phosphatidylethanolamine, n-C14:0) (periplasm) | H2O + Phosphatidylethanolamine (ditetradecanoyl, n-C14:0) => 2-Acyl-sn-glycero-3-phosphoethanolamine (n-C14:0) + H+ + Tetradecanoate (n-C14:0) | periplasm | - | WP_007507914.1 | -
PLIPA1E141pp: Phospholipase A1 (phosphatidylethanolamine, n-C14:1) (periplasm) | H2O + Phosphatidylethanolamine (ditetradec-7-enoyl, n-C14:1) => 2-Acyl-sn-glycero-3-phosphoethanolamine (n-C14:1) + H+ + Tetradecenoate (n-C14:1) | periplasm | - | WP_007507914.1 | -
PLIPA1E160pp: Phospholipase A1 (phosphatidylethanolamine, n-C16:0) (periplasm) | H2O + Phosphatidylethanolamine (dihexadecanoyl, n-C16:0) => 2-Acyl-sn-glycero-3-phosphoethanolamine (n-C16:0) + H+ + Hexadecanoate (n-C16:0) | periplasm | 3.1.1.32 | WP_007507914.1 | -
PLIPA1E161pp: Phospholipase A1 (phosphatidylethanolamine, n-C16:1) (periplasm) | H2O + Phosphatidylethanolamine (dihexadec-9enoyl, n-C16:1) => 2-Acyl-sn-glycero-3-phosphoethanolamine (n-C16:1) + H+ + Hexadecenoate (n-C16:1) | periplasm | - | WP_007507914.1 | -
PLIPA1E180pp: Phospholipase A1 (phosphatidylethanolamine, n-C18:0) (periplasm) | H2O + Phosphatidylethanolamine (dioctadecanoyl, n-C18:0) => 2-Acyl-sn-glycero-3-phosphoethanolamine (n-C18:0) + H+ + Octadecanoate (n-C18:0) | periplasm | 3.1.1.32 | WP_007507914.1 | -
PLIPA1E181pp: Phospholipase A1 (phosphatidylethanolamine, n-C18:1) (periplasm) | H2O + Phosphatidylethanolamine (dioctadec-11-enoyl, n-C18:1) => 2-Acyl-sn-glycero-3-phosphoethanolamine (n-C18:1) + H+ + Octadecenoate (n-C18:1) | periplasm | - | WP_007507914.1 | -
PLIPA2E120pp: Phospholipase A2 (phosphatidylethanolamine, n-C12:0) (periplasm) | H2O + Phosphatidylethanolamine (didodecanoyl, n-C12:0) => 1-Acyl-sn-glycero-3-phosphoethanolamine (n-C12:0) + Dodecanoate (n-C12:0) + H+ | periplasm | - | WP_007507914.1 | -
LPLIPAL1E120pp: Lysophospholipase L1 (2-acylglycerophosphoethanolamine, n-C12:0) (periplasm) | 1-Acyl-sn-glycero-3-phosphoethanolamine (n-C12:0) + H2O => Dodecanoate (n-C12:0) + Sn-Glycero-3-phosphoethanolamine + H+ | periplasm | - | LRK52_RS04400 [WP_027490773_1] | -
PLIPA2E140pp: Phospholipase A2 (phosphatidylethanolamine, n-C14:0) (periplasm) | H2O + Phosphatidylethanolamine (ditetradecanoyl, n-C14:0) => 1-Acyl-sn-glycero-3-phosphoethanolamine (n-C14:0) + H+ + Tetradecanoate (n-C14:0) | periplasm | - | WP_007507914.1 | -
LPLIPAL1E140pp: Lysophospholipase L1 (2-acylglycerophosphoethanolamine, n-C14:0) (periplasm) | 1-Acyl-sn-glycero-3-phosphoethanolamine (n-C14:0) + H2O => Sn-Glycero-3-phosphoethanolamine + H+ + Tetradecanoate (n-C14:0) | periplasm | - | LRK52_RS04400 [WP_027490773_1] | -
PLIPA2E141pp: Phospholipase A2 (phosphatidylethanolamine, n-C14:1) (periplasm) | H2O + Phosphatidylethanolamine (ditetradec-7-enoyl, n-C14:1) => 1-Acyl-sn-glycero-3-phosphoethanolamine (n-C14:1) + H+ + Tetradecenoate (n-C14:1) | periplasm | - | WP_007507914.1 | -
LPLIPAL1E141pp: Lysophospholipase L1 (2-acylglycerophosphoethanolamine, n-C14:1) (periplasm) | 1-Acyl-sn-glycero-3-phosphoethanolamine (n-C14:1) + H2O => Sn-Glycero-3-phosphoethanolamine + H+ + Tetradecenoate (n-C14:1) | periplasm | - | LRK52_RS04400 [WP_027490773_1] | -
PLIPA2E160pp: Phospholipase A2 (phosphatidylethanolamine, n-C16:0) (periplasm) | H2O + Phosphatidylethanolamine (dihexadecanoyl, n-C16:0) => 1-Acyl-sn-glycero-3-phosphoethanolamine (n-C16:0) + H+ + Hexadecanoate (n-C16:0) | periplasm | - | WP_007507914.1 | -
LPLIPAL1E160pp: Lysophospholipase L1 (2-acylglycerophosphoethanolamine, n-C16:0) (periplasm) | 1-Acyl-sn-glycero-3-phosphoethanolamine (n-C16:0) + H2O => Sn-Glycero-3-phosphoethanolamine + H+ + Hexadecanoate (n-C16:0) | periplasm | - | LRK52_RS04400 [WP_027490773_1] | -
PLIPA2E161pp: Phospholipase A2 (phosphatidylethanolamine, n-C16:1) (periplasm) | H2O + Phosphatidylethanolamine (dihexadec-9enoyl, n-C16:1) => 1-Acyl-sn-glycero-3-phosphoethanolamine (n-C16:1) + H+ + Hexadecenoate (n-C16:1) | periplasm | - | WP_007507914.1 | -
LPLIPAL1E161pp: Lysophospholipase L1 (2-acylglycerophosphoethanolamine, n-C16:1) (periplasm) | 1-Acyl-sn-glycero-3-phosphoethanolamine (n-C16:1) + H2O => Sn-Glycero-3-phosphoethanolamine + H+ + Hexadecenoate (n-C16:1) | periplasm | - | LRK52_RS04400 [WP_027490773_1] | -
PLIPA2E180pp: Phospholipase A2 (phosphatidylethanolamine, n-C18:0) (periplasm) | H2O + Phosphatidylethanolamine (dioctadecanoyl, n-C18:0) => 1-Acyl-sn-glycero-3-phosphoethanolamine (n-C18:0) + H+ + Octadecanoate (n-C18:0) | periplasm | - | WP_007507914.1 | -
LPLIPAL1E180pp: Lysophospholipase L1 (2-acylglycerophosphoethanolamine, n-C18:0) (periplasm) | 1-Acyl-sn-glycero-3-phosphoethanolamine (n-C18:0) + H2O => Sn-Glycero-3-phosphoethanolamine + H+ + Octadecanoate (n-C18:0) | periplasm | - | LRK52_RS04400 [WP_027490773_1] | -
PLIPA2E181pp: Phospholipase A2 (phosphatidylethanolamine, n-C18:1) (periplasm) | H2O + Phosphatidylethanolamine (dioctadec-11-enoyl, n-C18:1) => 1-Acyl-sn-glycero-3-phosphoethanolamine (n-C18:1) + H+ + Octadecenoate (n-C18:1) | periplasm | - | WP_007507914.1 | -
LPLIPAL1E181pp: Lysophospholipase L1 (2-acylglycerophosphoethanolamine, n-C18:1) (periplasm) | 1-Acyl-sn-glycero-3-phosphoethanolamine (n-C18:1) + H2O => Sn-Glycero-3-phosphoethanolamine + H+ + Octadecenoate (n-C18:1) | periplasm | - | LRK52_RS04400 [WP_027490773_1] | -